L-threonine degradation via oxydo-reductase pathway in Allobogoriella caseilytica

Class: Amino-acid degradation. Proteins placed by automatic annotation (unreviewed entries).

Sub-pathway: glycine from L-threonine
Step 2 of 2: glycine C-acetyltransferase (EC 2.3.1.29). Genes: kbl (EDD31_1420, A0A3N2BDC9)
  glycine + acetyl-CoA = (2S)-2-amino-3-oxobutanoate + CoA [RHEA:20736]
